One subsystem of EMBL GEMs Neokomagataea thailandica NBRC 106555, a genome-scale metabolic model of Neokomagataea thailandica NBRC 106555: 79 reactions and 7 genes.
The model file names no subsystems; reactions are grouped by the subsystem or pathway that their identifiers have in BiGG, VMH, KEGG or MetaCyc, so a group may be only a fragment of its pathway.

reaction | equation | compartment | EC | gene rule | PMID
D Glycerate 2 phosphate transport via diffusion extracellular to periplasm | D-Glycerate 2-phosphate [extracellular space] ⇌ D-Glycerate 2-phosphate [periplasm] | several | - | WP_068168992.1 | -
3-hydroxypropionate transport via diffusion (extracellular to periplasm) | 3-Hydroxypropanoate [extracellular space] ⇌ 3-Hydroxypropanoate [periplasm] | several | - | - | -
LalaDgluMdap (tripeptide) transport via diffusion (extracellular to periplasm) | L-alanine-D-glutamate-meso-2,6-diaminoheptanedioate [extracellular space] ⇌ L-alanine-D-glutamate-meso-2,6-diaminoheptanedioate [periplasm] | several | - | - | -
3 Phospho D glycerate transport via diffusion extracellular to periplasm | 3-Phospho-D-glycerate [extracellular space] ⇌ 3-Phospho-D-glycerate [periplasm] | several | - | WP_068168992.1 | -
LalaDgluMdapDala (pentapeptide) transport via diffusion (extracellular to periplasm) | L-alanine-D-glutamate-meso-2,6-diaminoheptanedioate-D-alanine [extracellular space] ⇌ L-alanine-D-glutamate-meso-2,6-diaminoheptanedioate-D-alanine [periplasm] | several | - | - | -
Cisaconitat transport via diffusion extracellular to periplasm | Cis-Aconitate [extracellular space] ⇌ Cis-Aconitate [periplasm] | several | - | WP_068168992.1 | -
Acetate transport via diffusion (extracellular to periplasm) | Acetate [extracellular space] ⇌ Acetate [periplasm] | several | - | WP_068170470.1 | -
Allantoin transport via diffusion (extracellular to periplasm) | Allantoin [extracellular space] ⇌ Allantoin [periplasm] | several | - | - | -
GlcNAc-anhMurNAc transport via diffusion (extracellular to periplasm) | N-Acetyl-D-glucosamine(anhydrous)N-Acetylmuramic acid [extracellular space] ⇌ N-Acetyl-D-glucosamine(anhydrous)N-Acetylmuramic acid [periplasm] | several | - | - | -
L-arginine transport via diffusion (extracellular to periplasm) | L-Arginine [extracellular space] ⇌ L-Arginine [periplasm] | several | - | - | -
L-aspartate transport via diffusion (extracellular to periplasm) | L-Aspartate [extracellular space] ⇌ L-Aspartate [periplasm] | several | - | - | -
Butanesulfonate transport via diffusion (extracellular to periplasm) | Butanesulfonate [extracellular space] ⇌ Butanesulfonate [periplasm] | several | - | WP_068170470.1 | -
Butyrate transport via diffusion (extracellular to periplasm) | Butyrate (n-C4:0) [extracellular space] ⇌ Butyrate (n-C4:0) [periplasm] | several | - | WP_068170470.1 | -
Calcium (Ca+2) transport via diffusion (extracellular to periplasm) | Calcium [extracellular space] ⇌ Calcium [periplasm] | several | 3.6.3.8 | WP_068170470.1 | -
Cadmium (Cd+2) transport via diffusion (extracellular to periplasm) | Cadmium [extracellular space] ⇌ Cadmium [periplasm] | several | - | WP_068170470.1 | -
L-Cysteinylglycine transport via diffusion (extracellular to periplasm) | Cys-Gly [extracellular space] ⇌ Cys-Gly [periplasm] | several | - | - | -
Chitobiose transport via diffusion (extracellular to periplasm) | N,N'-diacetylchitobiose [extracellular space] ⇌ N,N'-diacetylchitobiose [periplasm] | several | - | - | -
Chloride (Cl-1) transport via diffusion (extracellular to periplasm) | Chloride [extracellular space] ⇌ Chloride [periplasm] | several | - | WP_068170470.1 | -
CO2 transport via diffusion (extracellular to periplasm) | CO2 [extracellular space] ⇌ CO2 [periplasm] | several | - | WP_068170470.1 | -
Cobalt (Co+2) transport via diffusion (extracellular to periplasm) | Co2+ [extracellular space] ⇌ Co2+ [periplasm] | several | - | WP_068170470.1 | -
Copper (Cu+2) transport via diffusion (extracellular to periplasm) | Cu2+ [extracellular space] ⇌ Cu2+ [periplasm] | several | - | WP_068170470.1 | -
Copper (Cu+1) transport via diffusion (extracellular to periplasm) | Cu+ [extracellular space] ⇌ Cu+ [periplasm] | several | - | WP_068170470.1 | -
L-cysteine transport via diffusion (extracellular to periplasm) | L-Cysteine [extracellular space] ⇌ L-Cysteine [periplasm] | several | - | - | -
D-arabinose transport via diffusion (extracellular to periplasm) | D Arabinose [extracellular space] ⇌ D Arabinose [periplasm] | several | - | WP_068167755.1 or WP_068168992.1 | -
Deoxyribose transport via diffusion extracellular to periplasm | Deoxyribose [extracellular space] ⇌ Deoxyribose [periplasm] | several | - | WP_068168992.1 | -
Ethanolamine transport via diffusion (extracellular) | Ethanolamine [extracellular space] ⇌ Ethanolamine [periplasm] | several | - | - | -
Ethanesulfonate transport via diffusion (extracellular to periplasm) | Ethanesulfonate [extracellular space] ⇌ Ethanesulfonate [periplasm] | several | - | WP_068170470.1 | -
Ethanol transport via diffusion (extracellular to periplasm) | Ethanol [extracellular space] ⇌ Ethanol [periplasm] | several | - | WP_068170470.1 | -
Iron (II) transport via diffusion (extracellular to periplasm) | Fe2+ [extracellular space] ⇌ Fe2+ [periplasm] | several | - | WP_068170470.1 | -
Iron (III) transport via diffusion (extracellular to periplasm) | Fe3+ [extracellular space] ⇌ Fe3+ [periplasm] | several | - | WP_068170470.1 | -
Formamide transport via diffusion extracellular to periplasm | Formamide [extracellular space] ⇌ Formamide [periplasm] | several | - | WP_068168992.1 | -
Formate transport via diffusion (extracellular to periplasm) | Formate [extracellular space] ⇌ Formate [periplasm] | several | - | WP_068170470.1 | -
L-fucose transport via diffusion (extracellular to periplasm) | L-Fucose [extracellular space] ⇌ L-Fucose [periplasm] | several | - | - | -
Fumarate transport via diffusion (extracellular to periplasm) | Fumarate [extracellular space] ⇌ Fumarate [periplasm] | several | - | - | -
D-glucose 1-phosphate transport via diffusion | D-Glucose 1-phosphate [extracellular space] ⇌ D-Glucose 1-phosphate [periplasm] | several | - | - | -
Glycero-3-phosphocholine transport via diffusion (extracellular to periplasm) | Sn-Glycero-3-phosphocholine [extracellular space] ⇌ Sn-Glycero-3-phosphocholine [periplasm] | several | - | - | -
Glycerophoglycerol transport via diffusion (extracellular to periplasm) | Glycerophosphoglycerol [extracellular space] ⇌ Glycerophosphoglycerol [periplasm] | several | - | - | -
D-galactose 1-phosphate transport via diffusion (extracellular to periplasm) | Alpha-D-Galactose 1-phosphate [extracellular space] ⇌ Alpha-D-Galactose 1-phosphate [periplasm] | several | - | - | -
Glucose transport via diffusion (extracellular to periplasm) | D-Glucose [extracellular space] ⇌ D-Glucose [periplasm] | several | - | WP_068168654.1 or WP_068170208.1 | -
D-glucuronat transport via diffusion (extracellular to periplasm) | D-Glucuronate [extracellular space] ⇌ D-Glucuronate [periplasm] | several | - | WP_068170470.1 | -
Glycerol transport via diffusion (extracellular to periplasm) | Glycerol [extracellular space] ⇌ Glycerol [periplasm] | several | - | WP_068168654.1 or WP_068170208.1 or WP_068170470.1 | -
H2O transport via diffusion (extracellular to periplasm) | H2O [extracellular space] ⇌ H2O [periplasm] | several | - | WP_068168188.1 or WP_068169906.1 or WP_068170470.1 (can also be spontaneous) | -
Hydrogen transport via diffusion (extracellular to periplasm) | H2 [extracellular space] ⇌ H2 [periplasm] | several | - | WP_068170470.1 | -
Proton transport via diffusion (extracellular to periplasm) | H+ [extracellular space] ⇌ H+ [periplasm] | several | - | WP_068170470.1 | -
Hexanoate transport via diffusion (extracellular to periplasm) | Hexanoate (n-C6:0) [extracellular space] ⇌ Hexanoate (n-C6:0) [periplasm] | several | - | - | -
Citrate transport via diffusion extracellular to periplasm | Isocitrate [extracellular space] ⇌ Isocitrate [periplasm] | several | - | WP_068168992.1 | -
L-isoleucine transport via diffusion (extracellular to periplasm) | L-Isoleucine [extracellular space] ⇌ L-Isoleucine [periplasm] | several | - | WP_068170470.1 | -
Isethionate transport via diffusion (extracellular to periplasm) | Isethionic acid [extracellular space] ⇌ Isethionic acid [periplasm] | several | - | WP_068170470.1 | -
Potassium transport via diffusion (extracellular to periplasm) | Potassium [extracellular space] ⇌ Potassium [periplasm] | several | - | WP_068170470.1 | -
L-leucine transport via diffusion (extracellular to periplasm) | L-Leucine [extracellular space] ⇌ L-Leucine [periplasm] | several | - | WP_068170470.1 | -
L-lysine transport via diffusion (extracellular to periplasm) | L-Lysine [extracellular space] ⇌ L-Lysine [periplasm] | several | - | WP_068170470.1 | -
Melibiose transport via diffusion (extracellular to periplasm) | Melibiose [extracellular space] ⇌ Melibiose [periplasm] | several | - | - | -
Methanol transport via diffusion (extracellular to periplasm) | Methanol [extracellular space] ⇌ Methanol [periplasm] | several | - | WP_068170470.1 | -
Magnesium (Mg+2) transport via diffusion (extracellular to periplasm) | Magnesium [extracellular space] ⇌ Magnesium [periplasm] | several | - | WP_068170470.1 | -
Manganese (Mn+2) transport via diffusion (extracellular to periplasm) | Mn2+ [extracellular space] ⇌ Mn2+ [periplasm] | several | - | WP_068170470.1 | -
Methanesulfonate transport via diffusion (extracellular to periplasm) | Methanesulfonate [extracellular space] ⇌ Methanesulfonate [periplasm] | several | - | WP_068170470.1 | -
Sodium transport via diffusion (extracellular to periplasm) | Sodium [extracellular space] ⇌ Sodium [periplasm] | several | - | WP_068170470.1 | -
Ammonia transport via diffusion (extracellular to periplasm) | Ammonium [extracellular space] ⇌ Ammonium [periplasm] | several | - | WP_068170470.1 (can also be spontaneous) | -
Nickel transport via diffusion (extracellular to periplasm) | Nickel [extracellular space] ⇌ Nickel [periplasm] | several | - | WP_068170470.1 | -
Nitrite transport via diffusion (extracellular to periplasm) | Nitrite [extracellular space] ⇌ Nitrite [periplasm] | several | - | WP_068170470.1 | -
Nitrate transport via diffusion (extracellular to periplasm) | Nitrate [extracellular space] ⇌ Nitrate [periplasm] | several | - | WP_068170470.1 | -
Oxaloacetate transport via diffusion extracellular to periplasm | Oxaloacetate [extracellular space] ⇌ Oxaloacetate [periplasm] | several | 5.3.2.2 | WP_068168992.1 | -
L-phenylalanine transport via diffusion (extracellular to periplasm) | L-Phenylalanine [extracellular space] ⇌ L-Phenylalanine [periplasm] | several | - | - | -
Phosphate transport via diffusion (extracellular to periplasm) | Phosphate [extracellular space] ⇌ Phosphate [periplasm] | several | - | WP_068170470.1 | -
Pantothenate transport via diffusion (extracellular to periplasm) | (R)-Pantothenate [extracellular space] ⇌ (R)-Pantothenate [periplasm] | several | - | - | -
Propionate transport via diffusion | Propionate (n-C3:0) [extracellular space] ⇌ Propionate (n-C3:0) [periplasm] | several | - | WP_068170470.1 | -
Putrescine transport via diffusion (extracellular to periplasm) | Putrescine [extracellular space] ⇌ Putrescine [periplasm] | several | - | - | -
Pyruvate transport via diffusion (extracellular to periplasm) | Pyruvate [extracellular space] ⇌ Pyruvate [periplasm] | several | - | WP_068170470.1 | -
Raffinose transport transport via diffusion extracellular to periplasm | Raffinose [extracellular space] ⇌ Raffinose [periplasm] | several | - | WP_068167755.1 or WP_068168992.1 | -
Ribose transport via diffusion (extracellular to periplasm) | D-Ribose [extracellular space] ⇌ D-Ribose [periplasm] | several | - | - | -
Shikimate transport via diffusion (extracellular to periplasm) | Shikimate [extracellular space] ⇌ Shikimate [periplasm] | several | - | - | -
Sulfate transport via diffusion (extracellular to periplasm) | Sulfate [extracellular space] ⇌ Sulfate [periplasm] | several | - | WP_068170470.1 | -
Succinate transport via diffusion (extracellular to periplasm) | Succinate [extracellular space] ⇌ Succinate [periplasm] | several | - | - | -
Sulfoaceate transport via diffusion (extracellular to periplasm) | Sulfoacetate [extracellular space] ⇌ Sulfoacetate [periplasm] | several | - | WP_068170470.1 | -
Taurine transport via diffusion (extracellular to periplasm) | Taurine [extracellular space] ⇌ Taurine [periplasm] | several | - | WP_068170470.1 | -
Tetrathionate transport via diffusion extracellular to periplasm | Tetrathionate [extracellular space] ⇌ Tetrathionate [periplasm] | several | - | WP_068168992.1 | -
Thiosulfate transport via diffusion (extracellular to periplasm) | Thiosulfate [extracellular space] ⇌ Thiosulfate [periplasm] | several | - | WP_068170470.1 | -
L-valine transport via diffusion (extracellular to periplasm) | L-Valine [extracellular space] ⇌ L-Valine [periplasm] | several | - | WP_068170470.1 | -
Zinc (Zn+2) transport via diffusion (extracellular to periplasm) | Zinc [extracellular space] ⇌ Zinc [periplasm] | several | - | WP_068170470.1 | -

Subsystem: Transport, Outer Membrane Porin